Clusters of the STRING functional association network
Organism: Manihot esculenta
Each line gives the genes, then the name.

A0A2C9U271, A0A2C9UGJ6, A0A2C9VHG8, A0A2C9WF68, A0A2C9WJ50, A0A2C9WKX3 -> Mixed, incl. Regulation of root meristem growth, and Pollen receptor-like kinase 1-6/SFR4-like
MANES_S062300, MANES_S015200, A0A2C9U398, A0A2C9UHP7, A0A2C9UIQ2, A0A2C9UV27, A0A2C9V0P3, A0A2C9V6Z1, A0A2C9V7A1, A0A2C9VMU1, A0A2C9VPB8, A0A2C9WA46, A0A2C9WE25 -> Mixed, incl. Toll - interleukin 1 - resistance, and Powdery mildew resistance protein, RPW8 domain
MANES_S015200, A0A2C9U398, A0A2C9UHP7, A0A2C9UIQ2, A0A2C9UV27, A0A2C9V7A1, A0A2C9VPB8, A0A2C9WA46 -> Mixed, incl. Powdery mildew resistance protein, RPW8 domain, and Leucine-rich repeats, typical (most populated) subfamily
A0A251JG61, A0A251KEN8, A0A2C9U369, A0A2C9UEX1, A0A2C9UV07 -> CHIP , U-box domain, and Activated TAK1 mediates p38 MAPK activation
MANES_S111900, A0A2C9U2N7, A0A2C9U2X1, A0A2C9U3D0, A0A2C9U3I2, A0A2C9U671, A0A2C9UFA3, A0A2C9USZ2, A0A2C9V615, A0A2C9V620, A0A2C9V622, A0A2C9VIH1, A0A2C9VKL3, A0A2C9VS46, A0A2C9W5A3, A0A2C9WDP0, A0A2C9WL54, A0A2C9WLR3 -> Mixed, incl. Aldo/keto reductase, conserved site, and Leucine rich repeat 4
MANES_S111900, A0A2C9U3D0, A0A2C9U3I2, A0A2C9USZ2, A0A2C9V615, A0A2C9V622, A0A2C9VIH1, A0A2C9VKL3, A0A2C9VS46, A0A2C9WDP0, A0A2C9WLR3 -> Mixed, incl. Leucine rich repeat 4, and Aldo/keto reductase, conserved site
MANES_S111900, A0A2C9U3I2, A0A2C9USZ2, A0A2C9V622, A0A2C9VKL3, A0A2C9WDP0 -> Aldo/keto reductase, conserved site, and Leucine-rich repeat, typical subtype
A0A2C9U3D0, A0A2C9V615, A0A2C9VIH1, A0A2C9VS46, A0A2C9WLR3 -> Leucine rich repeat 4, and Virus X resistance protein-like, coiled-coil domain
A0A251ISE3, A0A2C9U2B4, A0A2C9UMH8, A0A2C9UNC7, A0A2C9V008, A0A2C9V2E3 -> Mixed, incl. Leucine-rich repeat 3, and Early endosome membrane
MANES_S053900, MANES_S042100, A0A251J7E0, A0A2C9U3A3, A0A2C9U3K5, A0A2C9ULM3, A0A2C9UNB2, A0A2C9V0C1, A0A2C9V0U8, A0A2C9V399, A0A2C9V5Q3, A0A2C9V7J0, A0A2C9VP79, A0A2C9VWY3, A0A2C9W1I3, A0A2C9W3P0, A0A2C9W3Z6, A0A2C9WFL5, A0A2C9WFM4, A0A2C9WG08 -> Mixed, incl. Toll/interleukin-1 receptor homology (TIR) domain superfamily, and Leucine rich repeat 4
MANES_S042100, A0A2C9U3A3, A0A2C9U3K5, A0A2C9ULM3, A0A2C9UNB2, A0A2C9V399, A0A2C9V5Q3, A0A2C9VP79, A0A2C9W1I3, A0A2C9W3P0, A0A2C9W3Z6, A0A2C9WFL5, A0A2C9WFM4, A0A2C9WG08 -> Mixed, incl. NACHT domain, and Toll/interleukin-1 receptor homology (TIR) domain superfamily
A0A2C9U3A3, A0A2C9ULM3, A0A2C9V399, A0A2C9W3P0, A0A2C9W3Z6, A0A2C9WG08 -> Mixed, incl. NACHT domain, and Toll/interleukin-1 receptor homology (TIR) domain superfamily
MANES_S042100, A0A2C9U3K5, A0A2C9VP79, A0A2C9W1I3, A0A2C9WFL5, A0A2C9WFM4 -> Mixed, incl. NACHT domain, and Leucine Rich Repeat
MANES_S053900, A0A251J7E0, A0A2C9V0C1, A0A2C9V0U8, A0A2C9V7J0, A0A2C9VWY3 -> Leucine rich repeat 4, and Toll - interleukin 1 - resistance
A0A2C9U6G9, A0A2C9ULG2, A0A2C9VJC6, A0A2C9VRY0, A0A2C9W3F1, A0A2C9WGU2 -> Mixed, incl. Leucine Rich repeat, and Leucine Rich Repeat
MANES_S055600, MANES_S036600, MANES_S015100, A0A251K2A0, A0A251KZ86, A0A2C9UF40, A0A2C9ULI3, A0A2C9UNL7, A0A2C9V022, A0A2C9V4P3, A0A2C9V700, A0A2C9V7B8, A0A2C9V841, A0A2C9WE69, A0A2C9WGM5 -> Brassinosteroid receptor BRI1, island domain, and Rx, N-terminal
A0A251KZ86, A0A2C9UF40, A0A2C9UNL7, A0A2C9V4P3, A0A2C9V841, A0A2C9WGM5 -> Brassinosteroid receptor BRI1, island domain, and Rx, N-terminal
MANES_S055600, MANES_S036600, A0A251K2A0, A0A2C9ULI3, A0A2C9V022, A0A2C9V700, A0A2C9WE69 -> Mixed, incl. Detection of hormone stimulus, and Rx, N-terminal
MANES_S099800, A0A251IU79, A0A251JJP6, A0A251K1R3, A0A251KFE8, A0A251LKW5, A0A2C9U186, A0A2C9U2Y7, A0A2C9U3T1, A0A2C9U688, A0A2C9U7H6, A0A2C9U8S2, A0A2C9U9P0, A0A2C9U9R8, A0A2C9UAF4, A0A2C9UFZ6, A0A2C9UKN5, A0A2C9ULD6, A0A2C9UNH6, A0A2C9UPE2, A0A2C9UVB0, A0A2C9UVK5, A0A2C9UXC6, A0A2C9UYF3, A0A2C9UYS6, A0A2C9V0K5, A0A2C9V3M3, A0A2C9V461, A0A2C9V7N8, A0A2C9VA08, A0A2C9VA93, A0A2C9VEU6, A0A2C9VGZ8, A0A2C9VH07, A0A2C9VH22, A0A2C9VIL7, A0A2C9VIW9, A0A2C9VJD1, A0A2C9VLH2, A0A2C9VLN9, A0A2C9VNC6, A0A2C9VQA6, A0A2C9VRY6, A0A2C9VWZ5, A0A2C9W513, A0A2C9W5E0, A0A2C9W6Y4, A0A2C9W7L1, A0A2C9WAT2, A0A2C9WBC9, A0A2C9WBU9, A0A2C9WCJ3, A0A2C9WFV2, A0A2C9WJV0, A0A2C9WJW0, A0A2C9WKB8, A0A2C9WKD3, A0A2C9WNK8 -> Pollen receptor-like kinase 1-6/SFR4-like, and Leucine-rich repeat-containing N-terminal, plant-type
MANES_S099800, A0A251IU79, A0A251K1R3, A0A251KFE8, A0A251LKW5, A0A2C9U186, A0A2C9U2Y7, A0A2C9U3T1, A0A2C9U688, A0A2C9U7H6, A0A2C9U8S2, A0A2C9U9R8, A0A2C9UAF4, A0A2C9UFZ6, A0A2C9UKN5, A0A2C9ULD6, A0A2C9UNH6, A0A2C9UPE2, A0A2C9UVB0, A0A2C9UXC6, A0A2C9UYF3, A0A2C9UYS6, A0A2C9V0K5, A0A2C9V3M3, A0A2C9V461, A0A2C9V7N8, A0A2C9VA08, A0A2C9VA93, A0A2C9VEU6, A0A2C9VGZ8, A0A2C9VH07, A0A2C9VH22, A0A2C9VIL7, A0A2C9VIW9, A0A2C9VJD1, A0A2C9VLH2, A0A2C9VLN9, A0A2C9VNC6, A0A2C9VQA6, A0A2C9VRY6, A0A2C9W513, A0A2C9W5E0, A0A2C9W6Y4, A0A2C9W7L1, A0A2C9WAT2, A0A2C9WBC9, A0A2C9WBU9, A0A2C9WCJ3, A0A2C9WFV2, A0A2C9WJV0, A0A2C9WJW0, A0A2C9WKB8, A0A2C9WNK8 -> Leucine-rich repeat-containing N-terminal, plant-type
MANES_S099800, A0A251IU79, A0A251K1R3, A0A251KFE8, A0A251LKW5, A0A2C9U186, A0A2C9U2Y7, A0A2C9U3T1, A0A2C9U688, A0A2C9U7H6, A0A2C9U8S2, A0A2C9U9R8, A0A2C9UFZ6, A0A2C9UKN5, A0A2C9ULD6, A0A2C9UNH6, A0A2C9UPE2, A0A2C9UVB0, A0A2C9UXC6, A0A2C9UYF3, A0A2C9V3M3, A0A2C9V461, A0A2C9V7N8, A0A2C9VA08, A0A2C9VA93, A0A2C9VEU6, A0A2C9VGZ8, A0A2C9VH07, A0A2C9VH22, A0A2C9VIL7, A0A2C9VIW9, A0A2C9VJD1, A0A2C9VLH2, A0A2C9VLN9, A0A2C9VNC6, A0A2C9VQA6, A0A2C9VRY6, A0A2C9W513, A0A2C9W5E0, A0A2C9W6Y4, A0A2C9W7L1, A0A2C9WAT2, A0A2C9WBC9, A0A2C9WBU9, A0A2C9WFV2, A0A2C9WJV0, A0A2C9WJW0, A0A2C9WKB8 -> Pollen receptor-like kinase 1-6/SFR4-like, and Leucine-rich repeat-containing N-terminal, plant-type
MANES_S099800, A0A251IU79, A0A2C9U186, A0A2C9U3T1, A0A2C9U688, A0A2C9U7H6, A0A2C9U8S2, A0A2C9UKN5, A0A2C9ULD6, A0A2C9UVB0, A0A2C9UXC6, A0A2C9UYF3, A0A2C9V3M3, A0A2C9V461, A0A2C9V7N8, A0A2C9VA93, A0A2C9VEU6, A0A2C9VGZ8, A0A2C9VH07, A0A2C9VIL7, A0A2C9VIW9, A0A2C9VJD1, A0A2C9VLH2, A0A2C9VLN9, A0A2C9VNC6, A0A2C9VQA6, A0A2C9W513, A0A2C9W5E0, A0A2C9W6Y4, A0A2C9WAT2, A0A2C9WBC9, A0A2C9WBU9, A0A2C9WFV2, A0A2C9WJV0, A0A2C9WJW0 -> Pollen receptor-like kinase 1-6/SFR4-like, and Leucine-rich repeat-containing N-terminal, plant-type
A0A2C9U688, A0A2C9U7H6, A0A2C9U8S2, A0A2C9UKN5, A0A2C9ULD6, A0A2C9UVB0, A0A2C9UXC6, A0A2C9UYF3, A0A2C9V3M3, A0A2C9V7N8, A0A2C9VA93, A0A2C9VGZ8, A0A2C9VIW9, A0A2C9VJD1, A0A2C9VLH2, A0A2C9W5E0, A0A2C9WAT2, A0A2C9WBC9, A0A2C9WBU9, A0A2C9WFV2 -> Mixed, incl. Pollen receptor-like kinase 1-6/SFR4-like, and Procambium histogenesis
A0A2C9U7H6, A0A2C9UKN5, A0A2C9ULD6, A0A2C9UVB0, A0A2C9UXC6, A0A2C9UYF3, A0A2C9V3M3, A0A2C9V7N8, A0A2C9VA93, A0A2C9VGZ8, A0A2C9VIW9, A0A2C9VJD1, A0A2C9W5E0, A0A2C9WAT2, A0A2C9WBU9 -> Mixed, incl. Pollen receptor-like kinase 1-6/SFR4-like, and Procambium histogenesis
A0A2C9U7H6, A0A2C9ULD6, A0A2C9UVB0, A0A2C9UYF3, A0A2C9V7N8, A0A2C9WAT2 -> Mixed, incl. Procambium histogenesis, and Pollen receptor-like kinase 1-6/SFR4-like
A0A2C9UKN5, A0A2C9UXC6, A0A2C9V3M3, A0A2C9VGZ8, A0A2C9W5E0 -> Mixed, incl. Leucine Rich repeats (2 copies), and Leucine Rich repeat
A0A2C9U688, A0A2C9U8S2, A0A2C9VLH2, A0A2C9WBC9, A0A2C9WFV2 -> Mixed, incl. Leucine Rich repeats (2 copies), and Malectin domain
MANES_S099800, A0A251IU79, A0A2C9U186, A0A2C9U3T1, A0A2C9V461, A0A2C9VEU6, A0A2C9VH07, A0A2C9VIL7, A0A2C9VLN9, A0A2C9VNC6, A0A2C9VQA6, A0A2C9W513, A0A2C9W6Y4, A0A2C9WJV0, A0A2C9WJW0 -> Mixed, incl. Hydrogen peroxide mediated signaling pathway, and Pollen receptor-like kinase 1-6/SFR4-like
MANES_S099800, A0A251IU79, A0A2C9V461, A0A2C9VH07, A0A2C9VQA6, A0A2C9W6Y4, A0A2C9WJW0 -> Mixed, incl. Pollen receptor-like kinase 1-6/SFR4-like, and Tyrosine-protein kinase, active site
A0A2C9U186, A0A2C9VEU6, A0A2C9VIL7, A0A2C9VNC6, A0A2C9WJV0 -> Hydrogen peroxide mediated signaling pathway, and Pollen receptor-like kinase 1-6/SFR4-like
A0A251K1R3, A0A251KFE8, A0A251LKW5, A0A2C9U2Y7, A0A2C9U9R8, A0A2C9UFZ6, A0A2C9UNH6, A0A2C9UPE2, A0A2C9VA08, A0A2C9VH22, A0A2C9VRY6, A0A2C9W7L1, A0A2C9WKB8 -> Mixed, incl. Tissue homeostasis, and Pollen receptor-like kinase 1-6/SFR4-like
A0A251K1R3, A0A251LKW5, A0A2C9U2Y7, A0A2C9U9R8, A0A2C9UFZ6, A0A2C9VA08, A0A2C9W7L1 -> Mixed, incl. Tissue homeostasis, and Malectin domain
A0A251KFE8, A0A2C9UNH6, A0A2C9UPE2, A0A2C9VH22, A0A2C9VRY6, A0A2C9WKB8 -> Mixed, incl. Tissue homeostasis, and Pollen receptor-like kinase 1-6/SFR4-like
A0A2C9UAF4, A0A2C9UYS6, A0A2C9V0K5, A0A2C9WCJ3, A0A2C9WNK8 -> Mixed, incl. Tissue homeostasis, and Malectin domain
MANES_S014400, MANES_S014300, A0A251KB23, A0A2C9U549, A0A2C9U8I3, A0A2C9UCF1, A0A2C9ULT8, A0A2C9UM97, A0A2C9UR07, A0A2C9UXF2, A0A2C9V0K4, A0A2C9V3C4, A0A2C9V4U0, A0A2C9VXV0, A0A2C9VYJ2, A0A2C9VZU3, A0A2C9W5V9, A0A2C9W910, A0A2C9WAH0, A0A2C9WLR9 -> Mixed, incl. Malectin domain, and Leucine rich repeat 4
MANES_S014400, MANES_S014300, A0A2C9U549, A0A2C9U8I3, A0A2C9UCF1, A0A2C9UR07, A0A2C9V3C4, A0A2C9V4U0, A0A2C9VXV0, A0A2C9VYJ2, A0A2C9VZU3, A0A2C9W910, A0A2C9WAH0, A0A2C9WLR9 -> Mixed, incl. Leucine rich repeat 4, and Plant organelle RNA recognition domain
MANES_S014300, A0A2C9U549, A0A2C9UR07, A0A2C9VYJ2, A0A2C9VZU3 -> Leucine rich repeat 4, and Plant organelle RNA recognition domain
MANES_S014400, A0A2C9UCF1, A0A2C9V3C4, A0A2C9V4U0, A0A2C9WLR9 -> Receptor-like protein 23-like, and Leucine-rich repeat-containing N-terminal, plant-type
MANES_S078700, MANES_S011900, MANES_S012100, MANES_S012000, A0A251LBB0, A0A251LWE1, A0A2C9U4M7, A0A2C9UEN8, A0A2C9UF01, A0A2C9UHL8, A0A2C9UJA7, A0A2C9UPV4, A0A2C9UX93, A0A2C9UXS3, A0A2C9V5L3, A0A2C9V8P8, A0A2C9V966, A0A2C9VE20, A0A2C9VHP1, A0A2C9VQ06, A0A2C9VSB5, A0A2C9VSM8, A0A2C9VXW6, A0A2C9W011, A0A2C9W0N0, A0A2C9W2C0, A0A2C9W2K0, A0A2C9W340, A0A2C9W964, A0A2C9WC88, A0A2C9WFA7 -> Ubiquitin homologues, and Cysteine-type deubiquitinase activity
A0A251KAT9, A0A2C9V219, A0A2C9VKA0, A0A2C9VN50, A0A2C9VRB9 -> Leucine Rich Repeat, and Leucine-rich repeat-containing N-terminal, plant-type
